Pathway: Fanconi anemia pathway - Phaethon lepturus (White-tailed tropicbird)
KEGG pathway plet03460
Organism: Phaethon lepturus (White-tailed tropicbird) (Eukaryotes > Animals > Birds > other Neoaves)
Derived from the reference map by orthology, which does not show that the pathway is active here.
Class: Genetic Information Processing > Replication and repair

The Fanconi anemia pathway is required for the efficient repair of damaged DNA, especially interstrand cross-links (ICLs). DNA ICL is directly recognized by FANCM and associated proteins, that recruit the FA core complex. The FA core complex monoubiquitinates FANCD2 and FANCI. The monoubiquitinated FANCD2/FANCI becomes an active form and interacts with a series of DNA repair proteins and facilitates downstream repair pathways. Fanconi anemia is caused by mutations in one of at least 13 FA genes and is characterized by congenital growth abnormalities, bone marrow failure and cancer predisposition.

Interactions and regulation (reference wiring, genes placed by orthology)
- The complex of ATRIP + ATR phosphorylates FANCM, FANCA, FANCG and FANCI.
- FANCM binds FAAP24 and CENPS/CENPX.
- FAAP24 binds TELO2.
- TELO2 activates ATR.
- ATR phosphorylates BRCA1.
- The complex of USP1 + WDR48 inhibits FANCL.
- The complex of FANCM + FANCG + FANCL + FANCA + FANCB + UBE2T + CENPS/CENPX + FANCC + FAAP24 + FANCE ubiquitinates FANCI and FANCD2.
- FANCD2 activates 104613614 [BRCA2] and FAN1.
- 104613614 [BRCA2] activates RAD51.
- FAN1 activates the complex of MLH1 + 104614191 [PMS2].
- The complex of BLM + RMI1 + TOP3A/TOP3B binds FANCM and RPA1/RPA2/RPA3.
- BRIP1 binds the complex of PALB2 + 104613614 [BRCA2].
- BRIP1 activates the complex of MLH1 + 104614191 [PMS2].
- The complex of PALB2 + 104613614 [BRCA2] activates RAD51C.

Genes
- ATRIP (104618990): ATR-interacting protein [K10905]
- ATR (104624144): LOW QUALITY PROTEIN: serine/threonine-protein kinase ATR [K06640; EC 2.7.11.1]
- FANCM (104628240): Fanconi anemia group M protein [K10896]
- FAAP24 (104614518): Fanconi anemia-associated protein of 24 kDa [K10898]
- CENPS (104614519): centromere protein S [K11511]
- CENPX (104625372): centromere protein X [K15360]
- TELO2 (104617546): telomere length regulation protein TEL2 homolog [K11137]
- FANCA (104616429): Fanconi anemia group A protein [K10888]
- FANCB (104613659): Fanconi anemia group B protein [K10889]
- FANCC (104624389): Fanconi anemia group C protein [K10890]
- FANCE (104625837): Fanconi anemia group E protein [K10892]
- FANCG (104618316): Fanconi anemia group G protein [K10894]
- FANCL (104628152): E3 ubiquitin-protein ligase FANCL [K10606; EC 2.3.2.27]
- WDR48 (104614574): WD repeat-containing protein 48 [K15361]
- USP1 (104622776): ubiquitin carboxyl-terminal hydrolase 1 [K11832; EC 3.4.19.12]
- UBE2T (104626148): LOW QUALITY PROTEIN: ubiquitin-conjugating enzyme E2 T [K13960; EC 2.3.2.23]
- FANCI (104626477): Fanconi anemia group I protein [K10895]
- FANCD2 (104617594): Fanconi anemia group D2 protein [K10891]
- 104613614: breast cancer type 2 susceptibility protein homolog [K08775]
- PALB2 (104615220): partner and localizer of BRCA2 [K10897]
- RAD51C (104625648): DNA repair protein RAD51 homolog 3 [K10870]
- RAD51 (104625282): DNA repair protein RAD51 homolog 1 isoform X1 [K04482]
- BRCA1 (104625332): breast cancer type 1 susceptibility protein [K10605; EC 2.3.2.27]
- BRIP1 (104619663): Fanconi anemia group J protein [K15362; EC 5.6.2.3]
- FAN1 (104614122): fanconi-associated nuclease 1 [K15363; EC 3.1.21.-, 3.1.4.1]
- MLH1 (104622328): DNA mismatch repair protein Mlh1 [K08734]
- 104614191: LOW QUALITY PROTEIN: mismatch repair endonuclease PMS2-like [K10858]
- 104613853: DNA repair protein REV1 [K03515; EC 2.7.7.-]
- REV3L (104624413): DNA polymerase zeta catalytic subunit [K02350; EC 2.7.7.7]
- POLH (104620680): DNA polymerase eta [K03509; EC 2.7.7.7]
- POLI (104613978): DNA polymerase iota [K03510; EC 2.7.7.7]
- POLK (104614039): DNA polymerase kappa [K03511; EC 2.7.7.7]
- POLN (104623019): DNA polymerase nu [K16618; EC 2.7.7.7]
- RMI1 (104617653): recQ-mediated genome instability protein 1 [K10990]
- TOP3A (104625907): DNA topoisomerase 3-alpha [K03165; EC 5.6.2.1]
- TOP3B (104617603): DNA topoisomerase 3-beta-1 [K03165; EC 5.6.2.1]
- BLM (104625603): LOW QUALITY PROTEIN: Bloom syndrome protein [K10901; EC 5.6.2.4]
- RPA1 (104619819): replication protein A 70 kDa DNA-binding subunit [K07466]
- RPA2 (104627888): replication protein A 32 kDa subunit [K10739]
- RPA3 (104614558): replication protein A 14 kDa subunit [K10740]
- EME1 (104627300): crossover junction endonuclease EME1 [K10882; EC 3.1.22.-]
- EME2 (104618084): probable crossover junction endonuclease EME2 [K10883]
- ERCC4 (104619579): DNA repair endonuclease XPF [K10848; EC 3.1.-.-]
- ERCC1 (104628720): DNA excision repair protein ERCC-1 [K10849]
- SLX4 (104621265): structure-specific endonuclease subunit SLX4 [K10484]
